Heme synthesis in Flavonifractor plautii ERR1022420
Subsystem of AGORA2 Flavonifractor plautii ERR1022420, a genome-scale metabolic model of Flavonifractor plautii ERR1022420, version 2.01. It holds 5 reactions and 6 genes.

- Coproporphyrinogen III + 2 H+ + O2 => 2 CO2 + 2 H2O + Protoporphyrinogen IX in the cytosol. Coproporphyrinogen Oxidase (O2 Required) (EC 1.3.3.3), encoded by ERR1022420.contigs.RAST.CDS.4609 or ERR1022420.contigs.RAST.CDS.511.
- L-Glutamate 1-semialdehyde <=> 5-Amino-4-oxopentanoate in the cytosol. glutamate-1-semialdehyde aminotransferase (EC 5.4.3.8), encoded by ERR1022420.contigs.RAST.CDS.6192.
- 2 5-Amino-4-oxopentanoate => 2 H2O + H+ + Porphobilinogen in the cytosol. Porphobilinogen Synthase (EC 4.2.1.24), encoded by ERR1022420.contigs.RAST.CDS.6193.
- H2O + 4 Porphobilinogen => Hydroxymethylbilane + 4 Ammonium in the cytosol. Hydroxymethylbilane Synthase (EC 2.5.1.61, 4.3.1.8), encoded by ERR1022420.contigs.RAST.CDS.6195.
- Hydroxymethylbilane => H2O + Uroporphyrinogen III in the cytosol. Uroporphyrinogen-Iii Synthase (EC 4.2.1.75), encoded by ERR1022420.contigs.RAST.CDS.6194.